CTP biosynthesis via de novo pathway in Alkalicaulis satelles

Class: Pyrimidine metabolism. Proteins placed by automatic annotation (unreviewed entries).

Sub-pathway: UDP from UMP (UMPK route)
Step 1 of 1: UMP kinase (EC 2.7.4.22). Genes: pyrH (F1654_11850, A0A5M6ZA63)
  UMP + ATP = UDP + ADP [RHEA:24400]

Sub-pathway: CTP from UDP
Step 2 of 2: CTP synthase (glutamine hydrolyzing) (EC 6.3.4.2). Genes: pyrG (F1654_00185, A0A5M6ZMK1)
  UTP + L-glutamine + ATP + H2O = CTP + L-glutamate + ADP + phosphate + 2 H(+) [RHEA:26426]
  L-glutamine + H2O = L-glutamate + NH4(+) [RHEA:15889]
  UTP + NH4(+) + ATP = CTP + ADP + phosphate + 2 H(+) [RHEA:16597]
